H3-7
Organism: Homo sapiens

Predicted complexes listed under this subunit:
- MACROH2A1, H3-7 [hu.MAP3]
- MACROH2A1, H3-7, H2BW1 [hu.MAP3]
- PPM1G, H3-7, MACROH2A2 [hu.MAP3]
- PPM1G, MACROH2A1, H3-7, H2BW1, MACROH2A2 [hu.MAP3]